Malonyl-CoA biosynthesis in Neiella marina

Class: Lipid metabolism. Proteins placed by automatic annotation (unreviewed entries).

Sub-pathway: malonyl-CoA from acetyl-CoA
Step 1 of 1: biotin carboxylase (EC 6.3.4.14). Genes: GCM10011369_00620 (A0A8J2U1I2)
  N(6)-biotinyl-L-lysyl-[protein] + hydrogencarbonate + ATP = N(6)-carboxybiotinyl-L-lysyl-[protein] + ADP + phosphate + H(+) [RHEA:13501]
Step 1 of 1: acetyl-CoA carboxytransferase (EC 2.1.3.15). Genes: accD (GCM10011369_17160, A0A8J2U4V7), accA (GCM10011369_34150, A0A8J2U9W4)
  N(6)-carboxybiotinyl-L-lysyl-[protein] + acetyl-CoA = N(6)-biotinyl-L-lysyl-[protein] + malonyl-CoA [RHEA:54728]
